LPS lipid A biosynthesis in Wenyingzhuangia fucanilytica

Class: Bacterial outer membrane biogenesis. Proteins placed by automatic annotation (unreviewed entries).

Member: UDP-3-O-(3-hydroxymyristoyl)glucosamine N-acyltransferase (EC 2.3.1.191). Genes: lpxD (AXE80_04365, A0A1B1Y457)
  a UDP-3-O-[(3R)-3-hydroxyacyl]-alpha-D-glucosamine + a (3R)-hydroxyacyl-[ACP] = a UDP-2-N,3-O-bis[(3R)-3-hydroxyacyl]-alpha-D-glucosamine + holo-[ACP] + H(+) [RHEA:53836]
